Pathway: dimethylglycine dehydrogenase deficiency pathway
Species: Chlorocebus sabaeus
Database: Rat Genome Database Pathway Ontology annotations
Description: An autosomal recessive disorder resulting in alterations in glycine, choline and folate metabolism and due to mutations in DMGDH gene.
Identifier: PW:0002209
Parent terms: is a inborn error of amino acid metabolism pathway
Evidence codes: ISO sequence orthology

Genes annotated directly: ISO from SMPDB (26):
- AGXT (alanine--glyoxylate aminotransferase)
- ALAS1 (5'-aminolevulinate synthase 1)
- ALDH2 (aldehyde dehydrogenase 2 family member)
- AMT (aminomethyltransferase)
- BHMT (betaine--homocysteine S-methyltransferase)
- CBS (cystathionine beta-synthase)
- CTH (cystathionine gamma-lyase)
- DLD (dihydrolipoamide dehydrogenase)
- DMGDH (dimethylglycine dehydrogenase)
- GAMT (guanidinoacetate N-methyltransferase)
- GARS1 (glycyl-tRNA synthetase 1)
- GATM (glycine amidinotransferase)
- GCAT (glycine C-acetyltransferase)
- GLDC (glycine decarboxylase)
- GLYCTK (glycerate kinase)
- GNMT (glycine N-methyltransferase)
- MAOA (monoamine oxidase A)
- PHGDH (phosphoglycerate dehydrogenase)
- PSAT1 (phosphoserine aminotransferase 1)
- PSPH (phosphoserine phosphatase)
- SARDH (sarcosine dehydrogenase)
- SARS1 (seryl-tRNA synthetase 1)
- SDS (serine dehydratase)
- SHMT1 (serine hydroxymethyltransferase 1)
- SHMT2 (serine hydroxymethyltransferase 2)
- SRR (serine racemase)
